Carbohydrate-active enzymes of one genome, by CAZy family (locus or protein name [GenBank protein]).
Glycoside Hydrolases (GH) in 45 proteins; GlycosylTransferases (GT) in 48 proteins; Carbohydrate Esterases (CE) in 5 proteins; Carbohydrate-Binding Modules (CBM) in 8 proteins

GH1
  NFK94_05150 (AscB) [WGA38242.1]
  NFK94_00205 [WGA37332.1]
  NFK94_21625 (BglB) [WGA37276.1]
  NFK94_17090 (BglA) [WGA36447.1]
GH2
  NFK94_16085 [WGA36273.1]
GH3
  NFK94_13980 (BglX) [WGA35888.1]
  NFK94_12015 (NagZ) [WGA35539.1]
GH4
  NFK94_09575 (CelF) [WGA39054.1]
  NFK94_00105 [WGA37313.1]
GH8
  NFK94_20420 (BcsZ) [WGA37063.1]
GH13
  NFK94_11170 (YcjM) [WGA35387.1]
  NFK94_08760 (AmyA) [WGA38903.1]
  NFK94_02755 (TreC) [WGA37798.1]
  NFK94_20665 (MalS) [WGA37109.1]
GH23
  NFK94_22855 [WGA39612.1]
  NFK94_17425 (MltC) [WGA39410.1]
  NFK94_03385 (SltY) [WGA37913.1]
  NFK94_01390 [WGA37545.1]
  NFK94_11715 (EmtA) [WGA35485.1]
  NFK94_05900 (MltF) [WGA38369.1]
GH23+CBM50+CBM50
  NFK94_04585 (MltD) [WGA38137.1]
GH24
  NFK94_13500 (RrrD) [WGA39373.1]
  NFK94_16255 [WGA36297.1]
  NFK94_22450 [WGA39633.1]
  NFK94_16540 [WGA36347.1]
  NFK94_01685 (RrrD) [WGA37599.1]
GH25
  NFK94_13830 (YegX) [WGA35859.1]
GH31
  NFK94_00255 (YicI) [WGA37340.1]
GH37
  NFK94_20325 (TreF) [WGA37044.1]
  NFK94_11700 [WGA35482.1]
GH38
  NFK94_14750 (MngB) [WGA36025.1]
GH65
  NFK94_11135 (YcjT) [WGA35380.1]
GH73
  NFK94_12135 (FlgJ) [WGA35562.1]
GH77
  NFK94_19775 (MalQ) [WGA36943.1]
GH102
  NFK94_04675 (MltA) [WGA38150.1]
GH103
  NFK94_05200 (MltB) [WGA38251.1]
GH186
  NFK94_12285 (MdoG) [WGA39360.1]
  NFK94_10400 (OpgD) [WGA39208.1]
GHnc
  NFK94_20660 (BaX) [WGA37108.1]
  NFK94_22270 [WGA39488.1]
  NFK94_12060 (YceG) [WGA35547.1]
GT2
  NFK94_20860 [WGA37148.1]
  NFK94_12410 (PgaC) [WGA35612.1]
  NFK94_13240 (WcaE) [WGA35755.1]
  NFK94_07560 (ArnC) [WGA38680.1]
  NFK94_12970 (YfdH) [WGA35709.1]
  NFK94_08735 (BcsA) [WGA38899.1]
  NFK94_13130 [WGA35734.1]
  NFK94_12280 (MdoH) [WGA35589.1]
  NFK94_20145 [WGA37013.1]
  NFK94_20430 (BcsA) [WGA37065.1]
  NFK94_13260 (WcaA) [WGA35759.1]
GT4
  NFK94_22380 [WGA39619.1]
  NFK94_13125 [WGA35733.1]
  NFK94_00400 (WaaB) [WGA37369.1]
  NFK94_00425 [WGA37374.1]
  NFK94_13185 (WcaL) [WGA35745.1]
  NFK94_12465 [WGA35622.1]
  NFK94_00385 (RfaG) [WGA37366.1]
  NFK94_13215 (WcaI) [WGA35751.1]
GT5
  NFK94_19880 (GlgA) [WGA36962.1]
GT8
  NFK94_00405 (WaaO) [WGA37370.1]
  NFK94_00410 (RfaJ) [WGA37371.1]
GT9
  NFK94_00440 (RfaF) [WGA37377.1]
  NFK94_00380 (RfaQ) [WGA37365.1]
  NFK94_00435 (RfaC) [WGA37376.1]
GT19
  NFK94_04435 (LpxB) [WGA38113.1]
GT20
  NFK94_08580 (OtsA) [WGA38869.1]
GT26
  NFK94_21265 (RffM) [WGA37216.1]
GT28
  NFK94_03980 (MurG) [WGA38028.1]
GT30
  NFK94_00375 (WaaA) [WGA37364.1]
GT35
  NFK94_19780 (MalP) [WGA36944.1]
  NFK94_19875 (GlgP) [WGA36961.1]
GT51
  NFK94_19660 (MrcA) [WGA36921.1]
  NFK94_06410 (PbpC) [WGA38461.1]
  NFK94_18820 (MtgA) [WGA36766.1]
  NFK94_04270 (MrcB) [WGA38082.1]
GT56
  NFK94_21275 (RffT) [WGA37218.1]
GT73
  NFK94_00420 (WaaZ) [WGA37373.1]
GT83
  NFK94_07545 (ArnT) [WGA38677.1]
GT116
  NFK94_13145 (fragment) [WGA35737.1]
GT119
  NFK94_03975 (FtsW) [WGA38027.1]
  NFK94_15240 (MrdB) [WGA39389.1]
GT120
  NFK94_21270 (WzyE) [WGA37217.1]
GT121
  NFK94_00430 (RfaL) [WGA37375.1]
GT122
  NFK94_13140 [WGA35736.1]
GTnc
  NFK94_16905 (NrfB) [WGA36412.1]
  NFK94_13135 [WGA35735.1]
  NFK94_13250 (WcaC) [WGA35757.1]
CE4+GH153
  NFK94_12405 (PgaB) [WGA35611.1]
CE8
  NFK94_14565 (YbhC) [WGA35997.1]
CE9
  NFK94_02930 (NagA) [WGA37831.1]
  NFK94_15040 (NagA) [WGA36079.1]
CE11
  NFK94_04010 (LpxC) [WGA38034.1]
CBM34+GH13
  NFK94_15920 (MalZ) [WGA36241.1]
CBM48+GH13
  NFK94_19890 (GlgX) [WGA36964.1]
  NFK94_19895 (GlgB) [WGA36965.1]
CBM50
  NFK94_09025 (MepM) [WGA38951.1]
  NFK94_16945 (ActS) [WGA36418.1]
  NFK94_05390 (KbP) [WGA38284.1]
  NFK94_04980 (NlpD) [WGA38208.1]

Together, these records describe Escherichia fergusonii RHB44-C01.